Organism: Prunus persica
Source: PlantRegMap
Method: promoter motif matches that lie in conserved elements or pass the FunTFBS conservation filter

Targets with a functional binding site (FunTFBS) (224):
Prupe.1G024100, Prupe.1G056900, Prupe.1G060700, Prupe.1G077000, Prupe.1G086200, Prupe.1G113100, Prupe.1G123000, Prupe.1G135500, Prupe.1G137600, Prupe.1G151200, Prupe.1G179800, Prupe.1G191700, Prupe.1G192700, Prupe.1G193900, Prupe.1G210100, Prupe.1G228500, Prupe.1G237800, Prupe.1G244400, Prupe.1G261500, Prupe.1G262800, Prupe.1G271900, Prupe.1G280400, Prupe.1G284300, Prupe.1G284400, Prupe.1G305500,
Prupe.1G317200, Prupe.1G320500, Prupe.1G329600, Prupe.1G340300, Prupe.1G340800, Prupe.1G346900, Prupe.1G349200, Prupe.1G349900, Prupe.1G353100, Prupe.1G358500, Prupe.1G373600, Prupe.1G408500, Prupe.1G421500, Prupe.1G423900, Prupe.1G429500, Prupe.1G465600, Prupe.1G466000, Prupe.1G504300, Prupe.1G570200, Prupe.1G575600, Prupe.1G575700, Prupe.1G585100, Prupe.1G586200, Prupe.1G588300, Prupe.2G003600,
Prupe.2G013100, Prupe.2G072000, Prupe.2G080200, Prupe.2G081900, Prupe.2G095000, Prupe.2G096900, Prupe.2G139200, Prupe.2G145800, Prupe.2G185800, Prupe.2G188200, Prupe.2G192400, Prupe.2G198800, Prupe.2G208200, Prupe.2G253200, Prupe.2G296000, Prupe.2G300300, Prupe.2G314100, Prupe.2G324500, Prupe.2G325300, Prupe.3G000900, Prupe.3G003100, Prupe.3G013700, Prupe.3G018700, Prupe.3G018800, Prupe.3G023200,
Prupe.3G036000, Prupe.3G036300, Prupe.3G038600, Prupe.3G089300, Prupe.3G106000, Prupe.3G107800, Prupe.3G113600, Prupe.3G113900, Prupe.3G120200, Prupe.3G123300, Prupe.3G137700, Prupe.3G143300, Prupe.3G146300, Prupe.3G154900, Prupe.3G188300, Prupe.3G212500, Prupe.3G221500, Prupe.3G224800, Prupe.3G230600, Prupe.3G247100, Prupe.3G262600, Prupe.3G267800, Prupe.3G277100, Prupe.3G286100, Prupe.3G289000,
Prupe.3G294000, Prupe.3G307600, Prupe.3G307700, Prupe.3G309800, Prupe.3G313500, Prupe.4G002500, Prupe.4G003200, Prupe.4G006800, Prupe.4G012800, Prupe.4G013500, Prupe.4G016600, Prupe.4G023300, Prupe.4G023400, Prupe.4G034500, Prupe.4G042400, Prupe.4G058600, Prupe.4G064700, Prupe.4G068600, Prupe.4G078700, Prupe.4G080900, Prupe.4G085000, Prupe.4G088400, Prupe.4G093200, Prupe.4G101500, Prupe.4G101600,
Prupe.4G102400, Prupe.4G105500, Prupe.4G107700, Prupe.4G108100, Prupe.4G110900, Prupe.4G113300, Prupe.4G116700, Prupe.4G137900, Prupe.4G174900, Prupe.4G176500, Prupe.4G192400, Prupe.4G198900, Prupe.4G246000, Prupe.4G263300, Prupe.4G279300, Prupe.5G073000, Prupe.5G099200, Prupe.5G128600, Prupe.5G148700, Prupe.5G186600, Prupe.5G190900, Prupe.5G198000, Prupe.5G198600, Prupe.5G207700, Prupe.5G209900,
Prupe.5G214500, Prupe.5G215300, Prupe.5G215400, Prupe.6G006900, Prupe.6G029700, Prupe.6G042100, Prupe.6G057400, Prupe.6G091600, Prupe.6G096200, Prupe.6G105500, Prupe.6G108800, Prupe.6G113800, Prupe.6G116000, Prupe.6G128600, Prupe.6G136900, Prupe.6G145800, Prupe.6G166900, Prupe.6G175000, Prupe.6G187100, Prupe.6G192200, Prupe.6G194700, Prupe.6G201400, Prupe.6G213100, Prupe.6G220900, Prupe.6G226400,
Prupe.6G231500, Prupe.6G239500, Prupe.6G245700, Prupe.6G256400, Prupe.6G274200, Prupe.6G277000, Prupe.6G279400, Prupe.6G285800, Prupe.6G314000, Prupe.6G322500, Prupe.6G331400, Prupe.6G355300, Prupe.6G363000, Prupe.7G019600, Prupe.7G029000, Prupe.7G039300, Prupe.7G039400, Prupe.7G082500, Prupe.7G098100, Prupe.7G100100, Prupe.7G100200, Prupe.7G118900, Prupe.7G164800, Prupe.7G180600, Prupe.7G186200,
Prupe.7G189400, Prupe.7G191500, Prupe.7G200200, Prupe.7G216200, Prupe.7G222100, Prupe.7G227100, Prupe.7G246800, Prupe.7G248400, Prupe.7G251600, Prupe.7G255500, Prupe.8G030100, Prupe.8G043000, Prupe.8G044100, Prupe.8G050400, Prupe.8G055900, Prupe.8G059600, Prupe.8G119100, Prupe.8G161800, Prupe.8G169000, Prupe.8G173700, Prupe.8G178300, Prupe.8G218600, Prupe.8G227900, Prupe.8G236700

Targets with a motif in a conserved element (353):
Prupe.1G062300, Prupe.1G078100, Prupe.1G085700, Prupe.1G108900, Prupe.1G112100, Prupe.1G113900, Prupe.1G133100, Prupe.1G147900, Prupe.1G173900, Prupe.1G178100, Prupe.1G185400, Prupe.1G193000, Prupe.1G204900, Prupe.1G210500, Prupe.1G212300, Prupe.1G221900, Prupe.1G240000, Prupe.1G240100, Prupe.1G265800, Prupe.1G267500, Prupe.1G297200, Prupe.1G312900, Prupe.1G314300, Prupe.1G320900, Prupe.1G326300,
Prupe.1G330400, Prupe.1G338800, Prupe.1G344700, Prupe.1G353300, Prupe.1G357100, Prupe.1G370800, Prupe.1G415200, Prupe.1G417900, Prupe.1G418800, Prupe.1G430600, Prupe.1G434300, Prupe.1G434400, Prupe.1G438100, Prupe.1G450100, Prupe.1G466500, Prupe.1G479100, Prupe.1G479200, Prupe.1G489800, Prupe.1G501500, Prupe.1G510900, Prupe.1G513900, Prupe.1G514600, Prupe.1G514900, Prupe.1G523100, Prupe.1G530300,
Prupe.1G530700, Prupe.1G573900, Prupe.2G027600, Prupe.2G039000, Prupe.2G057300, Prupe.2G073100, Prupe.2G077200, Prupe.2G080600, Prupe.2G093800, Prupe.2G116600, Prupe.2G118100, Prupe.2G121200, Prupe.2G154500, Prupe.2G196100, Prupe.2G203200, Prupe.2G206900, Prupe.2G209000, Prupe.2G214000, Prupe.2G215600, Prupe.2G230900, Prupe.2G235200, Prupe.2G235500, Prupe.2G247300, Prupe.2G254100, Prupe.2G254200,
Prupe.2G256500, Prupe.2G270300, Prupe.2G272100, Prupe.2G277800, Prupe.2G299400, Prupe.2G309000, Prupe.2G311800, Prupe.2G314300, Prupe.2G315000, Prupe.2G319100, Prupe.2G326300, Prupe.2G327200, Prupe.3G008500, Prupe.3G017700, Prupe.3G018500, Prupe.3G031300, Prupe.3G036200, Prupe.3G041900, Prupe.3G052900, Prupe.3G058800, Prupe.3G073400, Prupe.3G087100, Prupe.3G087300, Prupe.3G096000, Prupe.3G097500,
Prupe.3G107300, Prupe.3G112500, Prupe.3G114400, Prupe.3G120500, Prupe.3G122300, Prupe.3G126400, Prupe.3G126800, Prupe.3G133500, Prupe.3G139800, Prupe.3G146900, Prupe.3G150100, Prupe.3G166000, Prupe.3G185800, Prupe.3G195900, Prupe.3G198800, Prupe.3G199600, Prupe.3G201300, Prupe.3G202700, Prupe.3G202800, Prupe.3G207300, Prupe.3G212800, Prupe.3G215000, Prupe.3G223400, Prupe.3G248800, Prupe.3G251900,
Prupe.3G259800, Prupe.3G262200, Prupe.3G265200, Prupe.3G271500, Prupe.3G278200, Prupe.3G281600, Prupe.3G287000, Prupe.3G291600, Prupe.3G293900, Prupe.3G299400, Prupe.3G300100, Prupe.3G304300, Prupe.3G311500, Prupe.3G313900, Prupe.3G314800, Prupe.3G315000, Prupe.4G004900, Prupe.4G011000, Prupe.4G011800, Prupe.4G012700, Prupe.4G015300, Prupe.4G017800, Prupe.4G023000, Prupe.4G023500, Prupe.4G029600,
Prupe.4G043700, Prupe.4G050700, Prupe.4G053400, Prupe.4G055300, Prupe.4G057000, Prupe.4G063200, Prupe.4G065900, Prupe.4G071600, Prupe.4G076300, Prupe.4G090900, Prupe.4G091200, Prupe.4G099600, Prupe.4G111900, Prupe.4G119300, Prupe.4G126700, Prupe.4G147900, Prupe.4G165200, Prupe.4G171100, Prupe.4G174700, Prupe.4G176200, Prupe.4G197600, Prupe.4G199800, Prupe.4G202200, Prupe.4G211600, Prupe.4G217600,
Prupe.4G222100, Prupe.4G244800, Prupe.4G266700, Prupe.4G267600, Prupe.4G268200, Prupe.4G268900, Prupe.4G269600, Prupe.4G271000, Prupe.4G281700, Prupe.4G285400, Prupe.5G000300, Prupe.5G000700, Prupe.5G004100, Prupe.5G009100, Prupe.5G013800, Prupe.5G021200, Prupe.5G034300, Prupe.5G050600, Prupe.5G082100, Prupe.5G088800, Prupe.5G090800, Prupe.5G115900, Prupe.5G124300, Prupe.5G131600, Prupe.5G137300,
Prupe.5G146600, Prupe.5G148300, Prupe.5G168400, Prupe.5G170500, Prupe.5G173100, Prupe.5G179800, Prupe.5G180200, Prupe.5G182700, Prupe.5G183300, Prupe.5G187000, Prupe.5G191200, Prupe.5G192300, Prupe.5G197500, Prupe.5G202100, Prupe.5G207400, Prupe.5G214900, Prupe.5G215000, Prupe.5G233100, Prupe.5G234200, Prupe.5G236400, Prupe.5G239700, Prupe.5G241100, Prupe.5G243300, Prupe.5G244900, Prupe.6G000100,
Prupe.6G001300, Prupe.6G003000, Prupe.6G022800, Prupe.6G037000, Prupe.6G050400, Prupe.6G050500, Prupe.6G056300, Prupe.6G058400, Prupe.6G065700, Prupe.6G071800, Prupe.6G078700, Prupe.6G082200, Prupe.6G092600, Prupe.6G094100, Prupe.6G097500, Prupe.6G101800, Prupe.6G104300, Prupe.6G111400, Prupe.6G113500, Prupe.6G116300, Prupe.6G148600, Prupe.6G152200, Prupe.6G175300, Prupe.6G179000, Prupe.6G182400,
Prupe.6G183200, Prupe.6G196000, Prupe.6G212500, Prupe.6G213200, Prupe.6G216300, Prupe.6G220200, Prupe.6G220800, Prupe.6G226500, Prupe.6G226700, Prupe.6G227600, Prupe.6G229100, Prupe.6G230800, Prupe.6G232600, Prupe.6G239700, Prupe.6G245100, Prupe.6G245200, Prupe.6G249100, Prupe.6G255400, Prupe.6G260300, Prupe.6G268300, Prupe.6G270900, Prupe.6G312000, Prupe.6G312600, Prupe.6G326600, Prupe.6G339800,
Prupe.6G340100, Prupe.6G340800, Prupe.6G341300, Prupe.6G356600, Prupe.6G358500, Prupe.6G362000, Prupe.7G007500, Prupe.7G023800, Prupe.7G041600, Prupe.7G054500, Prupe.7G059600, Prupe.7G059700, Prupe.7G067900, Prupe.7G069800, Prupe.7G082100, Prupe.7G085600, Prupe.7G088500, Prupe.7G094000, Prupe.7G097300, Prupe.7G111000, Prupe.7G121700, Prupe.7G127000, Prupe.7G133200, Prupe.7G137700, Prupe.7G140600,
Prupe.7G141900, Prupe.7G142000, Prupe.7G142500, Prupe.7G145400, Prupe.7G154600, Prupe.7G154700, Prupe.7G162600, Prupe.7G168500, Prupe.7G169700, Prupe.7G198600, Prupe.7G199300, Prupe.7G201500, Prupe.7G213100, Prupe.7G218800, Prupe.7G226700, Prupe.7G244900, Prupe.7G252100, Prupe.7G257400, Prupe.7G267500, Prupe.7G268300, Prupe.7G270100, Prupe.8G001000, Prupe.8G010400, Prupe.8G016300, Prupe.8G018000,
Prupe.8G026900, Prupe.8G066900, Prupe.8G078000, Prupe.8G083100, Prupe.8G086200, Prupe.8G091100, Prupe.8G091900, Prupe.8G123000, Prupe.8G126400, Prupe.8G137000, Prupe.8G157800, Prupe.8G172400, Prupe.8G197800, Prupe.8G198700, Prupe.8G199000, Prupe.8G202100, Prupe.8G206700, Prupe.8G216500, Prupe.8G218700, Prupe.8G224900, Prupe.8G232500, Prupe.8G250500, Prupe.8G258500, Prupe.8G261600, Prupe.8G263100,
Prupe.8G266900, Prupe.8G268800, Prupe.8G270700

Regulon: Prupe.1G546100 targets
